Organism: Salix dunnii. Proteins placed by automatic annotation (unreviewed entries).

Sub-pathway: (S)-dihydroorotate from bicarbonate
Step 1 of 3: carbamoyl-phosphate synthase (ammonia) (EC 6.3.4.16). Genes: SADUNF_Sadunf10G0016000 (A0A835JPT1)
  hydrogencarbonate + NH4(+) + 2 ATP = carbamoyl phosphate + 2 ADP + phosphate + 2 H(+) [RHEA:18029]
Step 2 of 3: aspartate carbamoyltransferase (EC 2.1.3.2). Genes: SADUNF_Sadunf16G0232600 (A0A835MHT0)
  carbamoyl phosphate + L-aspartate = N-carbamoyl-L-aspartate + phosphate + H(+) [RHEA:20013]
Step 3 of 3: dihydroorotase (EC 3.5.2.3). Genes: SADUNF_Sadunf07G0119800 (A0A835K1B0)
  (S)-dihydroorotate + H2O = N-carbamoyl-L-aspartate + H(+) [RHEA:24296]

Sub-pathway: orotate from (S)-dihydroorotate (quinone route)
Step 1 of 1: dihydroorotate dehydrogenase (quinone) (EC 1.3.5.2). Genes: SADUNF_Sadunf05G0063100 (A0A835MX08)
  (S)-dihydroorotate + a quinone = orotate + a quinol [RHEA:30187]

Sub-pathway: UMP from orotate
Step 2 of 2: orotidine-5'-phosphate decarboxylase (EC 4.1.1.23); orotate phosphoribosyltransferase (EC 2.4.2.10). Genes: SADUNF_Sadunf03G0153700 (A0A835N503)
  orotidine 5'-phosphate + H(+) = UMP + CO2 [RHEA:11596]
  orotidine 5'-phosphate + diphosphate = orotate + 5-phospho-alpha-D-ribose 1-diphosphate [RHEA:10380]

Not placed at a step:
Other members. Genes: SADUNF_Sadunf01G0022900 (A0A835TKW5)

Pathway: UMP biosynthesis via de novo pathway (pyrimidine metabolism) in Salix dunnii.
